Regulon: Tp5g24690 targets (part 1 of 2)
Species: Thellungiella parvula
Database: PlantRegMap
Method: promoter scan with the factor's binding motif, no further support

Genes with the motif in their promoter (3224):
Tp1g00030, Tp1g00070, Tp1g00110, Tp1g00160, Tp1g00330, Tp1g00350, Tp1g00380, Tp1g00420, Tp1g00510, Tp1g00530, Tp1g00540, Tp1g00570, Tp1g00590, Tp1g00630, Tp1g00690, Tp1g01090, Tp1g01200, Tp1g01430, Tp1g01550, Tp1g01620, Tp1g01640, Tp1g01660, Tp1g01840, Tp1g01870, Tp1g01880,
Tp1g01890, Tp1g01930, Tp1g01980, Tp1g02080, Tp1g02120, Tp1g02180, Tp1g02270, Tp1g02420, Tp1g02540, Tp1g02610, Tp1g02630, Tp1g02640, Tp1g02680, Tp1g02790, Tp1g02920, Tp1g02940, Tp1g02990, Tp1g03090, Tp1g03100, Tp1g03220, Tp1g03260, Tp1g03330, Tp1g03390, Tp1g03420, Tp1g03520,
Tp1g03560, Tp1g03570, Tp1g03620, Tp1g03700, Tp1g03750, Tp1g03860, Tp1g03870, Tp1g03880, Tp1g03950, Tp1g03960, Tp1g04120, Tp1g04140, Tp1g04240, Tp1g04270, Tp1g04310, Tp1g04350, Tp1g04380, Tp1g04440, Tp1g04470, Tp1g04610, Tp1g04630, Tp1g04700, Tp1g04720, Tp1g04750, Tp1g04790,
Tp1g04830, Tp1g04840, Tp1g04870, Tp1g04910, Tp1g05010, Tp1g05020, Tp1g05110, Tp1g05160, Tp1g05410, Tp1g05570, Tp1g05960, Tp1g05980, Tp1g05990, Tp1g06150, Tp1g06160, Tp1g06300, Tp1g06320, Tp1g06550, Tp1g06630, Tp1g06650, Tp1g06680, Tp1g06770, Tp1g06900, Tp1g06930, Tp1g06960,
Tp1g06980, Tp1g07010, Tp1g07200, Tp1g07240, Tp1g07340, Tp1g07370, Tp1g07380, Tp1g07400, Tp1g07540, Tp1g07560, Tp1g07590, Tp1g07650, Tp1g07780, Tp1g07930, Tp1g07990, Tp1g08080, Tp1g08140, Tp1g08180, Tp1g08190, Tp1g08240, Tp1g08290, Tp1g08350, Tp1g08370, Tp1g08600, Tp1g08630,
Tp1g08650, Tp1g08660, Tp1g08730, Tp1g08880, Tp1g09060, Tp1g09070, Tp1g09100, Tp1g09190, Tp1g09220, Tp1g09310, Tp1g09340, Tp1g09370, Tp1g09410, Tp1g09430, Tp1g09460, Tp1g09520, Tp1g09590, Tp1g09640, Tp1g09850, Tp1g09890, Tp1g09960, Tp1g10010, Tp1g10150, Tp1g10200, Tp1g10280,
Tp1g10290, Tp1g10370, Tp1g10560, Tp1g10640, Tp1g10760, Tp1g10790, Tp1g10800, Tp1g11020, Tp1g11300, Tp1g11340, Tp1g11380, Tp1g11390, Tp1g11440, Tp1g11450, Tp1g11580, Tp1g11640, Tp1g11730, Tp1g11830, Tp1g11840, Tp1g11870, Tp1g11880, Tp1g11910, Tp1g11930, Tp1g12020, Tp1g12040,
Tp1g12110, Tp1g12160, Tp1g12190, Tp1g12320, Tp1g12330, Tp1g12400, Tp1g12460, Tp1g12670, Tp1g12700, Tp1g12720, Tp1g12750, Tp1g12870, Tp1g12880, Tp1g12890, Tp1g12990, Tp1g13020, Tp1g13150, Tp1g13160, Tp1g13200, Tp1g13270, Tp1g13300, Tp1g13440, Tp1g13450, Tp1g13490, Tp1g13520,
Tp1g13610, Tp1g13710, Tp1g13770, Tp1g13790, Tp1g13810, Tp1g13830, Tp1g13840, Tp1g13970, Tp1g14040, Tp1g14160, Tp1g14330, Tp1g14440, Tp1g14500, Tp1g14560, Tp1g14580, Tp1g14750, Tp1g14790, Tp1g14800, Tp1g14860, Tp1g14980, Tp1g15040, Tp1g15160, Tp1g15200, Tp1g15220, Tp1g15340,
Tp1g15350, Tp1g15360, Tp1g15450, Tp1g15580, Tp1g15870, Tp1g15890, Tp1g15910, Tp1g15920, Tp1g16010, Tp1g16040, Tp1g16100, Tp1g16150, Tp1g16290, Tp1g16350, Tp1g16440, Tp1g16590, Tp1g16600, Tp1g16630, Tp1g16650, Tp1g16910, Tp1g16920, Tp1g16960, Tp1g16970, Tp1g17020, Tp1g17120,
Tp1g17240, Tp1g17310, Tp1g17420, Tp1g17530, Tp1g17630, Tp1g17670, Tp1g17680, Tp1g17710, Tp1g17730, Tp1g17760, Tp1g17770, Tp1g17790, Tp1g17920, Tp1g17960, Tp1g17980, Tp1g18320, Tp1g18340, Tp1g18380, Tp1g18430, Tp1g18580, Tp1g18610, Tp1g18670, Tp1g18680, Tp1g18810, Tp1g18910,
Tp1g18960, Tp1g19000, Tp1g19020, Tp1g19170, Tp1g19180, Tp1g19190, Tp1g19230, Tp1g19320, Tp1g19460, Tp1g19580, Tp1g19660, Tp1g19670, Tp1g19680, Tp1g19760, Tp1g19800, Tp1g19820, Tp1g19930, Tp1g20060, Tp1g20130, Tp1g20160, Tp1g20220, Tp1g20350, Tp1g20370, Tp1g20400, Tp1g20410,
Tp1g20470, Tp1g20540, Tp1g20550, Tp1g20820, Tp1g20900, Tp1g21130, Tp1g21170, Tp1g21180, Tp1g21230, Tp1g21410, Tp1g21430, Tp1g21500, Tp1g21510, Tp1g21560, Tp1g21620, Tp1g21640, Tp1g21720, Tp1g21740, Tp1g21920, Tp1g21950, Tp1g22000, Tp1g22170, Tp1g22180, Tp1g22220, Tp1g22270,
Tp1g22360, Tp1g22550, Tp1g22580, Tp1g22640, Tp1g22680, Tp1g22710, Tp1g22850, Tp1g22880, Tp1g22990, Tp1g23030, Tp1g23350, Tp1g23410, Tp1g23420, Tp1g23520, Tp1g23560, Tp1g23580, Tp1g23650, Tp1g23660, Tp1g23740, Tp1g23780, Tp1g23840, Tp1g23890, Tp1g23910, Tp1g23930, Tp1g23980,
Tp1g24140, Tp1g24160, Tp1g24250, Tp1g24540, Tp1g24690, Tp1g24700, Tp1g24710, Tp1g24830, Tp1g24860, Tp1g24870, Tp1g25000, Tp1g25100, Tp1g25150, Tp1g25340, Tp1g25380, Tp1g25400, Tp1g25410, Tp1g25610, Tp1g25710, Tp1g25730, Tp1g25790, Tp1g25860, Tp1g25930, Tp1g26180, Tp1g26200,
Tp1g26260, Tp1g26310, Tp1g26320, Tp1g26520, Tp1g26690, Tp1g26800, Tp1g26830, Tp1g26910, Tp1g26980, Tp1g26990, Tp1g27150, Tp1g27180, Tp1g27270, Tp1g27340, Tp1g27620, Tp1g27670, Tp1g27790, Tp1g27800, Tp1g27820, Tp1g27830, Tp1g27860, Tp1g27890, Tp1g27900, Tp1g27980, Tp1g28000,
Tp1g28010, Tp1g28020, Tp1g28050, Tp1g28070, Tp1g28140, Tp1g28150, Tp1g28170, Tp1g28210, Tp1g28260, Tp1g28400, Tp1g28450, Tp1g28650, Tp1g28700, Tp1g28930, Tp1g29010, Tp1g29110, Tp1g29170, Tp1g29250, Tp1g29280, Tp1g29380, Tp1g29420, Tp1g29440, Tp1g29610, Tp1g29740, Tp1g29750,
Tp1g29800, Tp1g29830, Tp1g29900, Tp1g30180, Tp1g30220, Tp1g30260, Tp1g30470, Tp1g31270, Tp1g31540, Tp1g31990, Tp1g32010, Tp1g32320, Tp1g32340, Tp1g32670, Tp1g32720, Tp1g33070, Tp1g33180, Tp1g33230, Tp1g33370, Tp1g33420, Tp1g33520, Tp1g33540, Tp1g33640, Tp1g33660, Tp1g33790,
Tp1g34030, Tp1g34060, Tp1g34160, Tp1g34200, Tp1g34210, Tp1g34340, Tp1g34440, Tp1g34460, Tp1g34530, Tp1g34540, Tp1g34610, Tp1g34900, Tp1g35020, Tp1g35070, Tp1g35130, Tp1g35200, Tp1g35210, Tp1g35310, Tp1g35430, Tp1g35450, Tp1g35480, Tp1g35550, Tp1g35580, Tp1g35720, Tp1g36030,
Tp1g36040, Tp1g36070, Tp1g36120, Tp1g36200, Tp1g36280, Tp1g36310, Tp1g36320, Tp1g36610, Tp1g36630, Tp1g36640, Tp1g36740, Tp1g36750, Tp1g36760, Tp1g36820, Tp1g36870, Tp1g37130, Tp1g37140, Tp1g37200, Tp1g37240, Tp1g37320, Tp1g37550, Tp1g37860, Tp1g37890, Tp1g38120, Tp1g38160,
Tp1g38230, Tp1g38320, Tp1g38370, Tp1g38410, Tp1g38430, Tp1g38520, Tp1g38530, Tp1g38590, Tp1g38620, Tp1g38640, Tp1g38660, Tp1g38700, Tp1g38900, Tp1g38920, Tp1g39050, Tp1g39120, Tp1g39300, Tp1g39320, Tp1g39330, Tp1g39480, Tp1g39490, Tp1g39560, Tp1g39640, Tp1g39810, Tp1g39880,
Tp1g39890, Tp1g39900, Tp1g39920, Tp1g39950, Tp1g40010, Tp1g40070, Tp1g40190, Tp1g40260, Tp1g40380, Tp1g40440, Tp1g40520, Tp1g40640, Tp1g40660, Tp1g40680, Tp1g40790, Tp1g40960, Tp1g41000, Tp1g41040, Tp1g41100, Tp1g41190, Tp1g41290, Tp1g41430, Tp1g41520, Tp1g41620, Tp1g41650,
Tp1g41690, Tp1g41700, Tp1g41730, Tp1g41760, Tp1g41890, Tp1g41910, Tp2g00110, Tp2g00340, Tp2g00550, Tp2g00650, Tp2g00660, Tp2g00710, Tp2g00720, Tp2g00770, Tp2g00790, Tp2g00880, Tp2g00890, Tp2g00930, Tp2g01140, Tp2g01180, Tp2g01270, Tp2g01310, Tp2g01320, Tp2g01390, Tp2g01510,
Tp2g01700, Tp2g01820, Tp2g01870, Tp2g01930, Tp2g02130, Tp2g02170, Tp2g02180, Tp2g02240, Tp2g02300, Tp2g02390, Tp2g02680, Tp2g02740, Tp2g02770, Tp2g02860, Tp2g02970, Tp2g03050, Tp2g03160, Tp2g03270, Tp2g03400, Tp2g03430, Tp2g03490, Tp2g03500, Tp2g03510, Tp2g03520, Tp2g03540,
Tp2g03590, Tp2g03610, Tp2g03670, Tp2g03740, Tp2g03780, Tp2g03830, Tp2g03900, Tp2g03910, Tp2g04530, Tp2g04540, Tp2g04560, Tp2g04610, Tp2g04670, Tp2g04680, Tp2g04710, Tp2g04750, Tp2g04780, Tp2g04790, Tp2g04820, Tp2g04870, Tp2g04900, Tp2g05130, Tp2g05330, Tp2g05420, Tp2g05470,
Tp2g05600, Tp2g05630, Tp2g05670, Tp2g05690, Tp2g05840, Tp2g05870, Tp2g05910, Tp2g05940, Tp2g06210, Tp2g06390, Tp2g06650, Tp2g06680, Tp2g06720, Tp2g06990, Tp2g07010, Tp2g07170, Tp2g07320, Tp2g07360, Tp2g07500, Tp2g07540, Tp2g07560, Tp2g07610, Tp2g07620, Tp2g07720, Tp2g07790,
Tp2g07860, Tp2g07870, Tp2g08030, Tp2g08060, Tp2g08130, Tp2g08140, Tp2g08320, Tp2g08420, Tp2g08500, Tp2g08530, Tp2g08560, Tp2g08630, Tp2g08740, Tp2g08870, Tp2g08930, Tp2g08980, Tp2g09000, Tp2g09140, Tp2g09180, Tp2g09220, Tp2g09290, Tp2g09350, Tp2g09360, Tp2g09390, Tp2g09410,
Tp2g09480, Tp2g09510, Tp2g09640, Tp2g09880, Tp2g09920, Tp2g10060, Tp2g10230, Tp2g10450, Tp2g10480, Tp2g10490, Tp2g10620, Tp2g10760, Tp2g10850, Tp2g10890, Tp2g10970, Tp2g11010, Tp2g11110, Tp2g11200, Tp2g11240, Tp2g11260, Tp2g11340, Tp2g11360, Tp2g11680, Tp2g11860, Tp2g11870,
Tp2g11950, Tp2g11980, Tp2g12000, Tp2g12110, Tp2g12230, Tp2g12260, Tp2g12290, Tp2g12390, Tp2g12450, Tp2g12470, Tp2g12500, Tp2g12600, Tp2g12630, Tp2g12650, Tp2g12710, Tp2g12870, Tp2g13090, Tp2g13130, Tp2g13230, Tp2g13270, Tp2g13340, Tp2g13420, Tp2g13520, Tp2g13530, Tp2g13580,
Tp2g13710, Tp2g13890, Tp2g13920, Tp2g14030, Tp2g14080, Tp2g14090, Tp2g14270, Tp2g14330, Tp2g14490, Tp2g14640, Tp2g14710, Tp2g14930, Tp2g14940, Tp2g14970, Tp2g15050, Tp2g15140, Tp2g15200, Tp2g15220, Tp2g15230, Tp2g15280, Tp2g15400, Tp2g15510, Tp2g15550, Tp2g15590, Tp2g15600,
Tp2g15610, Tp2g15670, Tp2g15680, Tp2g15790, Tp2g15810, Tp2g15820, Tp2g15920, Tp2g15930, Tp2g15950, Tp2g15960, Tp2g16020, Tp2g16030, Tp2g16110, Tp2g16140, Tp2g16300, Tp2g16350, Tp2g16370, Tp2g16520, Tp2g16530, Tp2g16590, Tp2g16630, Tp2g16680, Tp2g16750, Tp2g16860, Tp2g16930,
Tp2g17020, Tp2g17120, Tp2g17200, Tp2g17250, Tp2g17360, Tp2g17410, Tp2g17440, Tp2g17530, Tp2g17560, Tp2g17660, Tp2g17740, Tp2g17780, Tp2g17940, Tp2g17990, Tp2g18070, Tp2g18170, Tp2g18240, Tp2g18250, Tp2g18320, Tp2g18340, Tp2g18400, Tp2g18470, Tp2g18520, Tp2g18580, Tp2g18700,
Tp2g18720, Tp2g18730, Tp2g18740, Tp2g18850, Tp2g18970, Tp2g19010, Tp2g19130, Tp2g19200, Tp2g19250, Tp2g19290, Tp2g19360, Tp2g19380, Tp2g19610, Tp2g19680, Tp2g19720, Tp2g19790, Tp2g19820, Tp2g19950, Tp2g19990, Tp2g20020, Tp2g20040, Tp2g20100, Tp2g20210, Tp2g20250, Tp2g20310,
Tp2g20320, Tp2g20600, Tp2g20620, Tp2g20630, Tp2g20700, Tp2g20710, Tp2g20780, Tp2g20970, Tp2g21040, Tp2g21050, Tp2g21060, Tp2g21070, Tp2g21150, Tp2g21210, Tp2g21260, Tp2g21350, Tp2g21450, Tp2g21510, Tp2g21680, Tp2g21690, Tp2g21750, Tp2g21940, Tp2g22110, Tp2g22180, Tp2g22310,
Tp2g22580, Tp2g22640, Tp2g22890, Tp2g22900, Tp2g22910, Tp2g23080, Tp2g23120, Tp2g23130, Tp2g23150, Tp2g23280, Tp2g23370, Tp2g23380, Tp2g23390, Tp2g23470, Tp2g23580, Tp2g23710, Tp2g23730, Tp2g23750, Tp2g23770, Tp2g23790, Tp2g23810, Tp2g23890, Tp2g23900, Tp2g23930, Tp2g23940,
Tp2g23950, Tp2g24000, Tp2g24010, Tp2g24070, Tp2g24160, Tp2g24240, Tp2g24250, Tp2g24290, Tp2g24310, Tp2g24350, Tp2g24400, Tp2g24600, Tp2g24630, Tp2g24650, Tp2g24720, Tp2g24770, Tp2g25100, Tp2g25130, Tp2g25160, Tp2g25260, Tp2g25350, Tp2g25430, Tp2g25580, Tp2g25670, Tp2g25680,
Tp2g25800, Tp2g25870, Tp2g25880, Tp2g25910, Tp2g26020, Tp2g26030, Tp2g26050, Tp2g26060, Tp2g26070, Tp2g26260, Tp2g26320, Tp2g26390, Tp2g26400, Tp2g26430, Tp2g26500, Tp2g26540, Tp2g26610, Tp2g26670, Tp2g26680, Tp2g26810, Tp2g27000, Tp2g27020, Tp2g27040, Tp2g27070, Tp2g27120,
Tp2g27150, Tp2g27230, Tp2g27240, Tp2g27300, Tp2g27350, Tp2g27420, Tp2g27460, Tp2g27540, Tp2g27590, Tp2g27610, Tp2g27640, Tp2g27920, Tp2g28130, Tp2g28170, Tp2g28270, Tp2g28280, Tp2g28290, Tp2g28360, Tp2g28370, Tp2g28400, Tp2g28420, Tp2g28460, Tp2g28480, Tp2g28520, Tp2g28550,
Tp2g28590, Tp2g28760, Tp2g28810, Tp2g28830, Tp2g28930, Tp2g28960, Tp2g29030, Tp2g29040, Tp2g29050, Tp2g29090, Tp2g29100, Tp2g29180, Tp2g29210, Tp2g29270, Tp2g29320, Tp2g29380, Tp2g29410, Tp2g29470, Tp2g29490, Tp2g29690, Tp2g29700, Tp2g29740, Tp2g29760, Tp2g29780, Tp2g29830,
Tp2g29900, Tp2g29950, Tp2g30050, Tp2g30060, Tp2g30180, Tp2g30280, Tp2g30310, Tp2g30340, Tp2g30350, Tp2g30380, Tp2g30470, Tp2g30480, Tp2g30630, Tp2g30640, Tp2g30650, Tp2g30660, Tp2g30700, Tp2g30770, Tp3g00100, Tp3g00120, Tp3g00290, Tp3g00300, Tp3g00330, Tp3g00340, Tp3g00360,
Tp3g00410, Tp3g00460, Tp3g00610, Tp3g00780, Tp3g00790, Tp3g00890, Tp3g00900, Tp3g01050, Tp3g01290, Tp3g01340, Tp3g01350, Tp3g01410, Tp3g01570, Tp3g01640, Tp3g01720, Tp3g01770, Tp3g01780, Tp3g01800, Tp3g01850, Tp3g01920, Tp3g01960, Tp3g02080, Tp3g02100, Tp3g02120, Tp3g02160,
Tp3g02190, Tp3g02230, Tp3g02270, Tp3g02280, Tp3g02300, Tp3g02740, Tp3g02760, Tp3g02860, Tp3g02950, Tp3g03030, Tp3g03050, Tp3g03150, Tp3g03290, Tp3g03310, Tp3g03430, Tp3g03560, Tp3g03590, Tp3g03640, Tp3g03720, Tp3g03880, Tp3g03930, Tp3g04040, Tp3g04120, Tp3g04190, Tp3g04310,
Tp3g04390, Tp3g04530, Tp3g04540, Tp3g04570, Tp3g04580, Tp3g04590, Tp3g04640, Tp3g04690, Tp3g04770, Tp3g04790, Tp3g04800, Tp3g04880, Tp3g04930, Tp3g05090, Tp3g05110, Tp3g05290, Tp3g05320, Tp3g05330, Tp3g05350, Tp3g05390, Tp3g05430, Tp3g05450, Tp3g05480, Tp3g05550, Tp3g05590,
Tp3g05600, Tp3g05630, Tp3g05740, Tp3g05810, Tp3g05940, Tp3g05990, Tp3g06000, Tp3g06080, Tp3g06110, Tp3g06260, Tp3g06310, Tp3g06410, Tp3g06500, Tp3g06600, Tp3g06690, Tp3g06770, Tp3g06780, Tp3g06810, Tp3g06860, Tp3g06870, Tp3g06900, Tp3g06940, Tp3g06990, Tp3g07010, Tp3g07020,
Tp3g07120, Tp3g07130, Tp3g07140, Tp3g07200, Tp3g07420, Tp3g07480, Tp3g07590, Tp3g07690, Tp3g07740, Tp3g07900, Tp3g07950, Tp3g08040, Tp3g08100, Tp3g08140, Tp3g08170, Tp3g08190, Tp3g08320, Tp3g08360, Tp3g08370, Tp3g08690, Tp3g08700, Tp3g08740, Tp3g08750, Tp3g08760, Tp3g08830,
Tp3g08950, Tp3g09070, Tp3g09200, Tp3g09360, Tp3g09440, Tp3g09460, Tp3g09470, Tp3g09480, Tp3g09580, Tp3g09590, Tp3g09620, Tp3g09630, Tp3g09640, Tp3g09660, Tp3g09720, Tp3g09760, Tp3g09770, Tp3g09780, Tp3g09800, Tp3g09900, Tp3g09930, Tp3g09960, Tp3g09970, Tp3g10050, Tp3g10070,
Tp3g10080, Tp3g10170, Tp3g10280, Tp3g10340, Tp3g10360, Tp3g10410, Tp3g10420, Tp3g10430, Tp3g10500, Tp3g10570, Tp3g10580, Tp3g10720, Tp3g10760, Tp3g10920, Tp3g10980, Tp3g11030, Tp3g11080, Tp3g11220, Tp3g11250, Tp3g11380, Tp3g11550, Tp3g11590, Tp3g11670, Tp3g11720, Tp3g11740,
Tp3g11840, Tp3g11870, Tp3g11890, Tp3g11940, Tp3g12160, Tp3g12260, Tp3g12330, Tp3g12360, Tp3g12440, Tp3g12470, Tp3g12480, Tp3g12490, Tp3g12570, Tp3g12600, Tp3g12690, Tp3g12700, Tp3g12760, Tp3g12910, Tp3g12950, Tp3g13020, Tp3g13030, Tp3g13070, Tp3g13080, Tp3g13120, Tp3g13150,
Tp3g13380, Tp3g13390, Tp3g13430, Tp3g13540, Tp3g13630, Tp3g13680, Tp3g13710, Tp3g13720, Tp3g13750, Tp3g13760, Tp3g13790, Tp3g13860, Tp3g13880, Tp3g13900, Tp3g13910, Tp3g13980, Tp3g14060, Tp3g14080, Tp3g14140, Tp3g14210, Tp3g14220, Tp3g14240, Tp3g14330, Tp3g14450, Tp3g14550,
Tp3g14620, Tp3g14630, Tp3g14640, Tp3g14690, Tp3g14730, Tp3g14790, Tp3g14840, Tp3g14850, Tp3g14970, Tp3g15010, Tp3g15070, Tp3g15080, Tp3g15090, Tp3g15150, Tp3g15170, Tp3g15370, Tp3g15380, Tp3g15390, Tp3g15460, Tp3g15510, Tp3g15520, Tp3g15640, Tp3g15790, Tp3g15840, Tp3g15940,
Tp3g15960, Tp3g16070, Tp3g16150, Tp3g16180, Tp3g16360, Tp3g16430, Tp3g16480, Tp3g16550, Tp3g16600, Tp3g16620, Tp3g16680, Tp3g16710, Tp3g16790, Tp3g16840, Tp3g16910, Tp3g16960, Tp3g17090, Tp3g17180, Tp3g17320, Tp3g17340, Tp3g17400, Tp3g17510, Tp3g17570, Tp3g17590, Tp3g17610,
Tp3g17760, Tp3g17800, Tp3g17870, Tp3g18040, Tp3g18060, Tp3g18240, Tp3g18270, Tp3g18280, Tp3g18320, Tp3g18330, Tp3g18380, Tp3g18410, Tp3g18430, Tp3g18500, Tp3g18510, Tp3g18540, Tp3g18800, Tp3g18880, Tp3g19030, Tp3g19050, Tp3g19120, Tp3g19160, Tp3g19270, Tp3g19340, Tp3g19380,
Tp3g19400, Tp3g19430, Tp3g19540, Tp3g19620, Tp3g19660, Tp3g19680, Tp3g19710, Tp3g20050, Tp3g20080, Tp3g20090, Tp3g20120, Tp3g20470, Tp3g20480, Tp3g20510, Tp3g20520, Tp3g20590, Tp3g20610, Tp3g20760, Tp3g20780, Tp3g20800, Tp3g20840, Tp3g21010, Tp3g21080, Tp3g21200, Tp3g21350,
Tp3g21410, Tp3g21420, Tp3g21460, Tp3g21670, Tp3g21750, Tp3g21760, Tp3g21850, Tp3g21920, Tp3g22130, Tp3g22150, Tp3g22160, Tp3g22210, Tp3g22390, Tp3g22410, Tp3g22430, Tp3g22550, Tp3g22950, Tp3g22990, Tp3g23000, Tp3g23010, Tp3g23080, Tp3g23330, Tp3g23400, Tp3g23480, Tp3g23540,
Tp3g23600, Tp3g23610, Tp3g23860, Tp3g23870, Tp3g23960, Tp3g24260, Tp3g24330, Tp3g24440, Tp3g24620, Tp3g24670, Tp3g25300, Tp3g26180, Tp3g26260, Tp3g26330, Tp3g26420, Tp3g26830, Tp3g26900, Tp3g27080, Tp3g27450, Tp3g27540, Tp3g28220, Tp3g28530, Tp3g28570, Tp3g28630, Tp3g28700,
Tp3g28980, Tp3g29240, Tp3g29340, Tp3g29350, Tp3g29440, Tp3g29670, Tp3g29700, Tp3g29760, Tp3g29920, Tp3g29960, Tp3g29990, Tp3g30180, Tp3g30410, Tp3g30460, Tp3g30540, Tp3g30600, Tp3g30630, Tp3g30640, Tp3g30670, Tp3g30680, Tp3g30820, Tp3g30830, Tp3g30870, Tp3g30950, Tp3g31090,
Tp3g31150, Tp3g31210, Tp3g31270, Tp3g31410, Tp3g31520, Tp3g31600, Tp3g31620, Tp3g31930, Tp3g32120, Tp3g32210, Tp3g32220, Tp3g32260, Tp3g32320, Tp3g32340, Tp3g32380, Tp3g32470, Tp3g32560, Tp3g32860, Tp3g32980, Tp3g33150, Tp3g33200, Tp3g33230, Tp3g33330, Tp3g33340, Tp3g33370,
Tp3g33380, Tp3g33390, Tp3g33410, Tp3g33420, Tp3g33460, Tp3g33470, Tp3g33480, Tp3g33490, Tp3g33540, Tp3g33580, Tp3g33590, Tp3g33640, Tp3g33680, Tp3g33690, Tp3g33760, Tp3g33770, Tp3g33820, Tp3g33870, Tp3g33880, Tp3g33890, Tp3g33910, Tp3g33920, Tp3g33990, Tp4g00150, Tp4g00170,
Tp4g00180, Tp4g00220, Tp4g00440, Tp4g00450, Tp4g00560, Tp4g00630, Tp4g00670, Tp4g00680, Tp4g00690, Tp4g00710, Tp4g00890, Tp4g01380, Tp4g01410, Tp4g01590, Tp4g01660, Tp4g01720, Tp4g01860, Tp4g01880, Tp4g02090, Tp4g02210, Tp4g02320, Tp4g02410, Tp4g02500, Tp4g02510, Tp4g02520,
Tp4g02550, Tp4g02760, Tp4g02780, Tp4g02850, Tp4g02890, Tp4g02970, Tp4g02980, Tp4g03460, Tp4g03640, Tp4g03740, Tp4g03750, Tp4g03800, Tp4g03830, Tp4g03960, Tp4g04010, Tp4g04080, Tp4g04130, Tp4g04310, Tp4g04360, Tp4g04430, Tp4g04450, Tp4g04690, Tp4g04780, Tp4g05010, Tp4g05300,
Tp4g05330, Tp4g05430, Tp4g05560, Tp4g05810, Tp4g05820, Tp4g05860, Tp4g05930, Tp4g05950, Tp4g05960, Tp4g06290, Tp4g06960, Tp4g07370, Tp4g08190, Tp4g08240, Tp4g08270, Tp4g08370, Tp4g08590, Tp4g08770, Tp4g09050, Tp4g09160, Tp4g09230, Tp4g10010, Tp4g10040, Tp4g10110, Tp4g10310,
Tp4g10410, Tp4g10640, Tp4g10650, Tp4g10800, Tp4g10820, Tp4g10860, Tp4g10870, Tp4g10920, Tp4g10960, Tp4g11000, Tp4g11170, Tp4g11180, Tp4g11190, Tp4g11280, Tp4g11290, Tp4g11340, Tp4g11410, Tp4g11610, Tp4g11670, Tp4g11920, Tp4g11960, Tp4g11970, Tp4g11990, Tp4g12000, Tp4g12040,
Tp4g12070, Tp4g12120, Tp4g12250, Tp4g12270, Tp4g12330, Tp4g12340, Tp4g12400, Tp4g12410, Tp4g12470, Tp4g12580, Tp4g12630, Tp4g12640, Tp4g12650, Tp4g12800, Tp4g12870, Tp4g12950, Tp4g12990, Tp4g13140, Tp4g13320, Tp4g13390, Tp4g13410, Tp4g13600, Tp4g13650, Tp4g13710, Tp4g13810,
Tp4g13840, Tp4g14020, Tp4g14120, Tp4g14160, Tp4g14170, Tp4g14540, Tp4g14590, Tp4g14600, Tp4g14610, Tp4g14670, Tp4g14690, Tp4g14700, Tp4g14710, Tp4g14780, Tp4g15040, Tp4g15050, Tp4g15120, Tp4g15170, Tp4g15240, Tp4g15320, Tp4g15350, Tp4g15440, Tp4g15620, Tp4g15690, Tp4g15710,
Tp4g15720, Tp4g15760, Tp4g15780, Tp4g15830, Tp4g15850, Tp4g15880, Tp4g15890, Tp4g15910, Tp4g16170, Tp4g16220, Tp4g16250, Tp4g16440, Tp4g16460, Tp4g16500, Tp4g16520, Tp4g16720, Tp4g16730, Tp4g16770, Tp4g16940, Tp4g17000, Tp4g17120, Tp4g17480, Tp4g17540, Tp4g17570, Tp4g17590
